A KEGG organism pathway
Organism: Pieris brassicae (large cabbage white) (Eukaryotes > Animals > Insects > Lepidoptera)
The steps and any description are KEGG's general ones. This genome's genes are matched to them by orthology.

[Interactions and regulation (reference wiring, genes placed by orthology)]
Fng activates and inhibits N.
N is linked to Su(H) via Notch intracellular domain.
Su(H) binds Bx42.
Su(H) induces expression of Hey.
Delta activates N.
Ser activates and inhibits N.
Tace activates N.
numb inhibits N.
The complex of aph-1 + Psn + pen-2 activates N.
nej/Gcn5 activates Su(H).
dsh inhibits N.
The complex of HDAC1 + CtBP + H inhibits Su(H).
The complex of HDAC1 + Gro/123706843 [GRO] + H inhibits Su(H).
The complex of HDAC1 + 123710982 [CIR] inhibits Su(H).
Atx-1 inhibits Su(H).

[Genes]
Delta (123712570): neurogenic locus protein delta [K06051]
Ser (123720357): protein serrate-like [K06052]
Fng (123708887): fringe glycosyltransferase [K05948; EC 2.4.1.222]
N (123716581): neurogenic locus Notch protein isoform X1 [K02599]
Su(H) (123706772): suppressor of hairless protein [K06053]
Hey (123714409): hairy/enhancer-of-split related with YRPW motif protein [K09091]
dsh (123717944): segment polarity protein dishevelled homolog DVL-3 [K02353]
numb (123709124): protein numb isoform X1 [K06057]
Tace (123706897): ADAM 17-like protease [K06059; EC 3.4.24.86]
Psn (123716638): presenilin-1 isoform X1 [K04505; EC 3.4.23.-]
pen-2 (123717340): gamma-secretase subunit pen-2 [K06170]
aph-1 (123709133): gamma-secretase subunit Aph-1 [K06172]
nej (123711439): CREB-binding protein isoform X1 [K04498; EC 2.3.1.48]
Gcn5 (123713167): histone acetyltransferase KAT2A isoform X1 [K06062; EC 2.3.1.48]
Bx42 (123717194): puff-specific protein Bx42 [K06063]
H (123720116): protein hairless [K06064]
CtBP (123720833): C-terminal-binding protein [K04496; EC 1.1.1.428]
123706843: protein groucho-like isoform X1 [K04497]
Gro (123707228): protein groucho-like isoform X1 [K04497]
123710982: corepressor interacting with RBPJ 1 [K06066]
HDAC1 (123709608): histone deacetylase HDAC1 [K06067; EC 3.5.1.98]
Atx-1 (123711845): ataxin-1-like [K23616]

The pathway described above: Notch signaling pathway - Pieris brassicae (large cabbage white)
KEGG pathway pbx04330
Class: Environmental Information Processing > Signal transduction
